Osmoregulated periplasmic glucan (OPG) biosynthesis in Escherichia coli S88

Class: Glycan metabolism. Proteins placed by automatic annotation (unreviewed entries).

Other members. Genes: mdoH (ECS88_1063, B7MIJ1), mdoD (ECS88_1519, B7MMQ9)
